1,6-anhydro-N-acetylmuramate degradation in Cereibacter azotoformans

Class: Amino-sugar metabolism. Proteins placed by automatic annotation (unreviewed entries).

Member: anhydro-N-acetylmuramic acid kinase (EC 2.7.1.170). Genes: anmK (C8J28_116106, A0A2T5JWS4)
  1,6-anhydro-N-acetyl-beta-muramate + ATP + H2O = N-acetyl-D-muramate 6-phosphate + ADP + H(+) [RHEA:24952]
